Organism: Sphaerochaeta globosa str. Buddy. Proteins placed by automatic annotation (unreviewed entries).

Member: tRNA (guanine(46)-N(7))-methyltransferase (EC 2.1.1.33). Genes: trmB (SpiBuddy_1237, F0RYS6)
  guanosine(46) in tRNA + S-adenosyl-L-methionine = N(7)-methylguanosine(46) in tRNA + S-adenosyl-L-homocysteine [RHEA:42708]

Pathway: N(7)-methylguanine-tRNA biosynthesis (trna modification) in Sphaerochaeta globosa str. Buddy.
